AGORA2 Yokenella regensburgei ATCC 43003: CoA synthesis
Organism: Yokenella regensburgei ATCC 43003
13 reactions and 12 genes.

1. ATP:Pantothenate 4-Phosphotransferase, EC 2.7.1.33
   ATP + pantetheine <=> ADP + proton + Pantetheine 4-phosphate  (cytosol)
   Genes: 1002368.3.917_7.peg

2. Phosphopantetheine Adenylyltransferase (Ec 2.7.7.3)
   ATP + proton + Pantetheine 4-phosphate => Dephospho-CoA + Diphosphate  (cytosol)
   Genes: 1002368.3.1168_15.peg

3. Dephospho Coenzyme A Kinase, EC 2.7.1.24
   ATP + Dephospho-CoA => ADP + Coenzyme A + proton  (cytosol)
   Genes: 1002368.3.3832_12.peg or 1002368.3.578_12.peg

4. 2 dehydropantoate formaldehyde lyase 3 methyl 2 oxobutanoate forming
   2-Dehydropantoate <=> 3-methyl-2-oxobutanoate + formaldehyde  (cytosol)
   Genes: g.23117.CDS.340

5. 3-methyl-2-oxobutanoate hydroxymethyltransferase, EC 2.1.2.11
   3-methyl-2-oxobutanoate + Water + 5,10-Methylenetetrahydrofolate => 2-Dehydropantoate + 5,6,7,8-Tetrahydrofolate  (cytosol)
   Genes: 1002368.3.612.peg

6. 2-dehydropantoate 2-reductase, EC 1.1.1.169
   2-Dehydropantoate + proton + Nicotinamide adenine dinucleotide phosphate - reduced => Nicotinamide adenine dinucleotide phosphate + (R)-Pantoate  (cytosol)
   Genes: 1002368.3.2109.peg

7. pantothenate synthase, EC 6.3.2.1
   beta-alanine + ATP + (R)-Pantoate => AMP + proton + (R)-Pantothenate + Diphosphate  (cytosol)
   Genes: 1002368.3.611.peg

8. Pantothenate Kinase, EC 2.7.1.33
   ATP + (R)-Pantothenate => D-4-Phosphopantothenate + ADP + proton  (cytosol)
   Genes: 1002368.3.917_7.peg

9. Phosphopantothenate-Cysteine Ligase, EC 6.3.2.-, 6.3.2.5
   D-4-Phosphopantothenate + ATP + L-cysteine => N-((R)-4-Phosphopantothenoyl)-L-cysteine + AMP + proton + Diphosphate  (cytosol)
   Genes: 1002368.3.peg.1173

10. Phosphopantothenoylcysteine Decarboxylase, EC 4.1.1.36
   N-((R)-4-Phosphopantothenoyl)-L-cysteine + proton => Carbon dioxide + Pantetheine 4-phosphate  (cytosol)
   Genes: 1002368.3.1173.peg

11. (R)-4-Phosphopantothenate:L-Cysteine Ligase Ec:6.3.2.5
   D-4-Phosphopantothenate + CTP + L-cysteine => N-((R)-4-Phosphopantothenoyl)-L-cysteine + CMP + proton + Diphosphate  (cytosol)
   Genes: 1002368.3.1173.peg

12. acyl-carrier protein synthase, EC 2.7.8.7
   apoprotein + Coenzyme A => acyl carrier protein + proton + adenosine 3,5-bismonophosphate(4-)  (cytosol)
   Genes: g.23117.CDS.3954

13. [acyl-carrier-protein] phosphodiesterase, EC 3.1.4.14
   acyl carrier protein + Water => apoprotein + proton + Pantetheine 4-phosphate  (cytosol)
   Genes: g.23117.CDS.2353